Organism: Salegentibacter mishustinae. Proteins placed by automatic annotation (unreviewed entries).

Sub-pathway: menaquinol from 1,4-dihydroxy-2-naphthoate
Step 1 of 2: 1,4-dihydroxy-2-naphthoate polyprenyltransferase (EC 2.5.1.74). Genes: menA (APR42_05960, A0A0Q9Z5X2)
  an all-trans-polyprenyl diphosphate + 1,4-dihydroxy-2-naphthoate + H(+) = a 2-demethylmenaquinol + CO2 + diphosphate [RHEA:26478]
Step 2 of 2: demethylmenaquinone methyltransferase (EC 2.1.1.163). Genes: menG (APR42_01815, A0A0Q9ZKL3)
  a 2-demethylmenaquinol + S-adenosyl-L-methionine = a menaquinol + S-adenosyl-L-homocysteine + H(+) [RHEA:42640]

Not placed at a step:
Member: 2-succinyl-5-enolpyruvyl-6-hydroxy-3-cyclohexene-1-carboxylic-acid synthase (EC 2.2.1.9). Genes: menD (APR42_04095, A0A0Q9Z850)
  isochorismate + 2-oxoglutarate + H(+) = 5-enolpyruvoyl-6-hydroxy-2-succinyl-cyclohex-3-ene-1-carboxylate + CO2 [RHEA:25593]
Member: 1,4-dihydroxy-2-naphthoyl-CoA synthase (EC 4.1.3.36). Genes: menB (APR42_04115, A0A0Q9ZJ01)
  2-succinylbenzoyl-CoA + H(+) = 1,4-dihydroxy-2-naphthoyl-CoA + H2O [RHEA:26562]

Pathway: menaquinone biosynthesis (quinol/quinone metabolism) in Salegentibacter mishustinae.
